Organism: Asparagus officinalis
Source: MapMan bin assignment (PLAZA 5.0)

Genes assigned to this bin (3):
- evm.TU.AsparagusV1_08.33.V1.1
- evm.TU.AsparagusV1_05.1480.V1.1
- evm.TU.AsparagusV1_01.1162.V1.1

MapMan bin: Protein homeostasis > protein quality control > mitochondrial Hsp70 chaperone system > chaperone (mtHsc70)
Identifier: 19.1.3.1
Parent bin: Protein homeostasis > protein quality control > mitochondrial Hsp70 chaperone system
